MapMan bin: Phytohormone action > brassinosteroid > biosynthesis > steroid 3-dehydrogenase (CPD)
Species: Daucus carota
Database: MapMan bin assignment (PLAZA 5.0)
Identifier: 11.3.1.2
Parent bin: Phytohormone action > brassinosteroid > biosynthesis

Genes assigned to this bin (1):
- DCAR_011806
